A KEGG organism pathway
Organism: Marinomonas mediterranea (Prokaryotes > Bacteria > other Gammaproteobacteria > Marinomonas)
The steps and any description are KEGG's general ones. This genome's genes are matched to them by orthology.
Only part of this genome's gene assignments is listed here.

Reaction sequence 1 (genes listed for only part of it):
1) L-Glutamate => 4-Aminobutanoate. Reaction R00261.
2) 4-Aminobutanoate <=> Succinate semialdehyde. 4-Aminobutanoate + 2-Oxoglutarate <=> Succinate semialdehyde + L-Glutamate (R01648, EC 2.6.1.19). Catalysed by 4-aminobutyrate aminotransferase / (S)-3-amino-2-methylpropionate transaminase / 5-aminovalerate transaminase: Marme_0046.
3) Succinate semialdehyde => Succinate. Succinate semialdehyde + NAD+ + H2O <=> Succinate + NADH + H+ (R00713, EC 1.2.1.16). Catalysed by succinate-semialdehyde dehydrogenase / glutarate-semialdehyde dehydrogenase: Marme_0047. Alternatively: Succinate semialdehyde + NADP+ + H2O <=> Succinate + NADPH + H+ (R00714, EC 1.2.1.16, 1.2.1.79). Catalysed by succinate-semialdehyde dehydrogenase / glutarate-semialdehyde dehydrogenase: Marme_0047.

Further reactions:
Acetyl-CoA <=> Acetoacetyl-CoA. 2 Acetyl-CoA <=> CoA + Acetoacetyl-CoA (R00238, EC 2.3.1.9). Catalysed by acetyl-CoA C-acetyltransferase: Marme_0433, Marme_2604.
Succinate <=> Fumarate. Quinone + Succinate <=> Hydroquinone + Fumarate (R02164, EC 1.3.5.1). Catalysed by succinate dehydrogenase membrane anchor subunit: Marme_1510.
Crotonoyl-CoA <=> (S)-3-Hydroxybutanoyl-CoA. (S)-3-Hydroxybutanoyl-CoA <=> Crotonoyl-CoA + H2O (R03026, EC 4.2.1.17). Catalysed by 3-hydroxyacyl-CoA dehydrogenase / enoyl-CoA hydratase / 3-hydroxybutyryl-CoA epimerase / enoyl-CoA isomerase: Marme_2899.
(S)-3-Hydroxybutanoyl-CoA <=> Acetoacetyl-CoA. (S)-3-Hydroxybutanoyl-CoA + NAD+ <=> Acetoacetyl-CoA + NADH + H+ (R01975, EC 1.1.1.35). Catalysed by 3-hydroxyacyl-CoA dehydrogenase / enoyl-CoA hydratase / 3-hydroxybutyryl-CoA epimerase / enoyl-CoA isomerase: Marme_2899.
(S)-3-Hydroxybutanoyl-CoA <=> (R)-3-Hydroxybutanoyl-CoA (R03276, EC 5.1.2.3). Catalysed by 3-hydroxyacyl-CoA dehydrogenase / enoyl-CoA hydratase / 3-hydroxybutyryl-CoA epimerase / enoyl-CoA isomerase: Marme_2899.
(R)-3-Hydroxybutanoyl-CoA <=> Crotonoyl-CoA. (R)-3-Hydroxybutanoyl-CoA <=> Crotonoyl-CoA + H2O (R03027, EC 4.2.1.55). Catalysed by 3-hydroxybutyryl-CoA dehydratase: Marme_2002.
2-Hydroxyglutarate <=> 2-Hydroxyglutaryl-CoA. Acetyl-CoA + 2-Hydroxyglutarate <=> Acetate + 2-Hydroxyglutaryl-CoA (R04000, EC 2.8.3.12). Catalysed by glutaconate CoA-transferase, subunit B: Marme_3634.

This pathway is Butanoate metabolism - Marinomonas mediterranea.
KEGG pathway mme00650
Class: Metabolism > Carbohydrate metabolism
